Histidine metabolism in Lysinimicrobium subtropicum NBRC 109396
Subsystem of EMBL GEMs Lysinimicrobium subtropicum NBRC 109396, a genome-scale metabolic model of Lysinimicrobium subtropicum NBRC 109396. It holds 15 reactions and 16 genes.
The model file names no subsystems; reactions are grouped by the subsystem or pathway that their identifiers have in BiGG, VMH, KEGG or MetaCyc, so a group may be only a fragment of its pathway.

- ATP + Alpha-D-Ribose 5-phosphate <-> AMP + H+ + 5-Phospho-alpha-D-ribose 1-diphosphate in the cytosol. Phosphoribosylpyrophosphate synthetase (EC 2.7.6.1), encoded by WP_062301768.1 or WP_062307183.1.
- ATP + 5-Phospho-alpha-D-ribose 1-diphosphate -> Diphosphate + 1-(5-Phosphoribosyl)-ATP in the cytosol. ATP phosphoribosyltransferase (EC 2.4.2.17), encoded by WP_062306293.1.
- H2O + 1-(5-Phosphoribosyl)-ATP -> H+ + Diphosphate + 1-(5-Phosphoribosyl)-AMP in the cytosol. Phosphoribosyl-ATP pyrophosphatase (EC 3.6.1.31), encoded by WP_062306290.1.
- H2O + 1-(5-Phosphoribosyl)-AMP -> 1-(5-Phosphoribosyl)-5-[(5-phosphoribosylamino)methylideneamino]imidazole-4-carboxamide in the cytosol. Phosphoribosyl-AMP cyclohydrolase (EC 3.5.4.19), encoded by WP_062306994.1.
- 1-(5-Phosphoribosyl)-5-[(5-phosphoribosylamino)methylideneamino]imidazole-4-carboxamide <-> 5-[(5-phospho-1-deoxyribulos-1-ylamino)methylideneamino]-1-(5-phosphoribosyl)imidazole-4-carboxamide in the cytosol. 1-(5-phosphoribosyl)-5-[(5-phosphoribosylamino)methylideneamino)imidazole-4-carboxamide isomerase (EC 5.3.1.16), encoded by WP_062301449.1.
- L-Glutamine + 5-[(5-phospho-1-deoxyribulos-1-ylamino)methylideneamino]-1-(5-phosphoribosyl)imidazole-4-carboxamide -> 5-Amino-1-(5-Phospho-D-ribosyl)imidazole-4-carboxamide + D-erythro-1-(Imidazol-4-yl)glycerol 3-phosphate + L-Glutamate + H+ in the cytosol. Imidazole-glycerol-3-phosphate synthase (EC 4.1.3.-), encoded by WP_062307016.1.
- D-erythro-1-(Imidazol-4-yl)glycerol 3-phosphate -> H2O + 3-(Imidazol-4-yl)-2-oxopropyl phosphate in the cytosol. Imidazoleglycerol-phosphate dehydratase (EC 4.2.1.19), encoded by WP_062301441.1.
- L-Glutamate + 3-(Imidazol-4-yl)-2-oxopropyl phosphate -> 2-Oxoglutarate + L-Histidinol phosphate in the cytosol. Histidinol-phosphate transaminase (EC 2.6.1.9), encoded by WP_062301438.1 or WP_062305565.1.
- H2O + L-Histidinol phosphate -> L-Histidinol + Phosphate in the cytosol. Histidinol-phosphatase (EC 3.1.3.15), encoded by WP_062302711.1.
- H2O + L-Histidinol + 2 NAD+ -> 3 H+ + L-Histidine + 2 NADH in the cytosol. Histidinol dehydrogenase (EC 1.1.1.23), encoded by WP_062301429.1.
- L-Histidine -> Ammonium + Urocanate in the cytosol. Histidase r (EC 4.3.1.3), encoded by WP_062302424.1.
- H2O + Urocanate -> 4-Imidazolone-5-propanoate in the cytosol. Urocanase (EC 4.2.1.49), encoded by WP_062302428.1.
- H2O + 4-Imidazolone-5-propanoate -> H+ + N-Formimidoyl-L-glutamate in the cytosol. Imidazolonepropionase (EC 3.5.2.7), encoded by WP_062302439.1.
- 2 H+ + H2O + N-Formimidoyl-L-glutamate -> Ammonia + N-Formyl-L-glutamate in the cytosol. FORGLUIH (EC 3.5.3.13), encoded by WP_062302436.1.
- H2O + N-Formyl-L-glutamate -> Formate + L-Glutamate + 2 H+ in the cytosol. N-Formyl-L-glutamate amidohydrolase (EC 3.5.1.68), no gene assigned.

Genes: WP_062306293.1, WP_062302436.1, WP_062302424.1, WP_062301429.1, WP_062302711.1, WP_062301438.1, WP_062305565.1, WP_062307016.1, WP_062301441.1, WP_062302439.1, WP_062306994.1, WP_062306290.1, WP_062301449.1, WP_062301768.1, WP_062307183.1, WP_062302428.1